Amino acid metabolism > degradation > aromatic amino acid > aromatic-amino-acid aminotransferase
Solanum lycopersicum, MapMan bin assignment (PLAZA 5.0)

Identifier: 4.2.8.1
Parent bin: Amino acid metabolism > degradation > aromatic amino acid

Genes assigned to this bin (1):
- LOC101244469 (aminotransferase)
